Pathway: Glycosaminoglycan biosynthesis - keratan sulfate - Dermatophagoides pteronyssinus (European house dust mite)
KEGG pathway dpte00533
Organism: Dermatophagoides pteronyssinus (European house dust mite) (Eukaryotes > Animals > other Arthropods > Chelicerates)
Genes are placed on KEGG's reference pathway by orthology. The organism may not use every step.
Class: Metabolism > Glycan biosynthesis and metabolism

Genes
  FucT6 (113792968): alpha-(1,6)-fucosyltransferase-like [K00717; EC 2.4.1.68]
  113794385: alpha-(1,6)-fucosyltransferase-like isoform X1 [K00717; EC 2.4.1.68]
  113798918: beta-1,4-galactosyltransferase 4-like [K07966; EC 2.4.1.22, 2.4.1.90, 2.4.1.38, 2.4.1.-]
  113792871: carbohydrate sulfotransferase 4-like [K01022; EC 2.8.2.21]
